# Multi-process regulation > circadian clock system > transcriptional CCA1 coregulator (CSU4)

Organism: Calamus simplicifolius
Source: MapMan bin assignment (PLAZA 5.0)

Genes assigned to this bin (1):
- CALSI_Maker00010971

Identifier: 27.1.2
Parent bin: Multi-process regulation > circadian clock system
